# Propanoate metabolism - Acipenser ruthenus (sterlet)
KEGG pathway arut00640
Organism: Acipenser ruthenus (sterlet) (Eukaryotes > Animals > Fishes > other Actinopterygii)
Genes are placed on KEGG's reference pathway by orthology. The organism may not use every step.
Class: Metabolism > Carbohydrate metabolism

## Propanoyl-CoA metabolism, propanoyl-CoA => succinyl-CoA (module M00741, complete in this genome)
(1) Propanoyl-CoA => (S)-Methylmalonyl-CoA. ATP + Propanoyl-CoA + HCO3- <=> ADP + Orthophosphate + (S)-Methylmalonyl-CoA (R01859, EC 6.4.1.3). Catalysed by propionyl-CoA carboxylase alpha subunit: 117406085; propionyl-CoA carboxylase beta subunit: pccb (117417096), 117423166.
(2) (S)-Methylmalonyl-CoA <=> (R)-Methylmalonyl-CoA. (R)-Methylmalonyl-CoA <=> (S)-Methylmalonyl-CoA (R02765, EC 5.1.99.1). Catalysed by methylmalonyl-CoA/ethylmalonyl-CoA epimerase: 117428198, 117429709.
(3) (R)-Methylmalonyl-CoA <=> Succinyl-CoA (R00833, EC 5.4.99.2). Catalysed by methylmalonyl-CoA mutase: mmut (117411429).

## Malonate semialdehyde pathway, propanoyl-CoA => acetyl-CoA (module M00013, partly present)
(1) Propanoyl-CoA <=> Propenoyl-CoA. Electron-transferring flavoprotein + Propanoyl-CoA <=> Reduced electron-transferring flavoprotein + Propenoyl-CoA (R04432, EC 1.3.8.1). Catalysed by butyryl-CoA dehydrogenase: 117426912, 117427594. Alternatively: Propanoyl-CoA + Oxygen <=> Propenoyl-CoA + Hydrogen peroxide (R12356, EC 1.3.3.6). Catalysed by acyl-CoA oxidase: acox3 (117421200), acox1 (117423728).
(2) Propenoyl-CoA <=> 3-Hydroxypropionyl-CoA. 3-Hydroxypropionyl-CoA <=> Propenoyl-CoA + H2O (R03045, EC 4.2.1.17). Catalysed by enoyl-CoA hydratase: 117416076, 117418019; enoyl-CoA hydratase / 3-hydroxyacyl-CoA dehydrogenase / 3,2-trans-enoyl-CoA isomerase: ehhadh (117406299); enoyl-CoA hydratase / long-chain 3-hydroxyacyl-CoA dehydrogenase: 117402708.
(3) 3-Hydroxypropionyl-CoA => 3-Hydroxypropanoate. 3-Hydroxypropanoate + CoA <=> 3-Hydroxypropionyl-CoA + H2O (R03158, EC 3.1.2.4). Catalysed by 3-hydroxyisobutyryl-CoA hydrolase: hibch (117413136), 117426326.
(4) 3-Hydroxypropanoate <=> 3-Oxopropanoate. Reaction R01608. No gene is listed for this step.
(5) 3-Oxopropanoate => Acetyl-CoA. 3-Oxopropanoate + CoA + NAD+ <=> Acetyl-CoA + CO2 + NADH + H+ (R00705, EC 1.2.1.18, 1.2.1.27). Catalysed by malonate-semialdehyde dehydrogenase (acetylating) / methylmalonate-semialdehyde dehydrogenase: 117421202, 117422368. Alternatively: 3-Oxopropanoate + CoA + NADP+ <=> Acetyl-CoA + CO2 + NADPH + H+ (R00706, EC 1.2.1.18). Catalysed by malonate-semialdehyde dehydrogenase (acetylating) / methylmalonate-semialdehyde dehydrogenase: 117421202, 117422368.

## Further reactions
- Propanoyl-CoA <=> Propionyladenylate. Propionyladenylate + CoA <=> AMP + Propanoyl-CoA (R00926, EC 6.2.1.1, 6.2.1.17). Catalysed by acetyl-CoA synthetase: acss2l (117399642), 117403330, 117410740, 117418781, 117422596, 117422690, 117433288; propionyl-CoA synthetase: 117415363, acss3 (117419851), 117971780, 117971781.
- Propionyladenylate <=> Propanoate. ATP + Propanoate <=> Diphosphate + Propionyladenylate (R01354, EC 6.2.1.1, 6.2.1.17). Catalysed by acetyl-CoA synthetase: acss2l, 117403330, 117410740, 117418781, 117422596, 117422690, 117433288; propionyl-CoA synthetase: 117415363, acss3, 117971780, 117971781.
- Thiamin diphosphate + 2-Oxobutanoate => 2-(alpha-Hydroxypropyl)thiamine diphosphate. 2-Oxobutanoate + Thiamin diphosphate <=> 2-(alpha-Hydroxypropyl)thiamine diphosphate + CO2 (R10996, EC 1.2.4.4). Catalysed by 2-oxoisovalerate dehydrogenase E1 component subunit alpha: bckdha (117970714); 2-oxoisovalerate dehydrogenase E1 component subunit beta: bckdhb (117411166).
- 2-(alpha-Hydroxypropyl)thiamine diphosphate + Enzyme N6-(lipoyl)lysine <=> Enzyme N6-(S-propyldihydrolipoyl)lysine + Thiamin diphosphate (R10997, EC 1.2.4.4). Catalysed by 2-oxoisovalerate dehydrogenase E1 component subunit alpha: bckdha; 2-oxoisovalerate dehydrogenase E1 component subunit beta: bckdhb.
- Enzyme N6-(S-propyldihydrolipoyl)lysine => Enzyme N6-(dihydrolipoyl)lysine + Propanoyl-CoA. Propanoyl-CoA + Enzyme N6-(dihydrolipoyl)lysine <=> CoA + Enzyme N6-(S-propyldihydrolipoyl)lysine (R10998, EC 2.3.1.168). Catalysed by 2-oxoisovalerate dehydrogenase E2 component (dihydrolipoyl transacylase): 117403119, 117416827, 117973116.
- Enzyme N6-(dihydrolipoyl)lysine => Enzyme N6-(lipoyl)lysine. Enzyme N6-(dihydrolipoyl)lysine + NAD+ <=> Enzyme N6-(lipoyl)lysine + NADH + H+ (R07618, EC 1.8.1.4). Catalysed by dihydrolipoyl dehydrogenase: 117414892, 117419633.
- beta-Alanine <=> 3-Oxopropanoate. beta-Alanine + 2-Oxoglutarate <=> 3-Oxopropanoate + L-Glutamate (R00908, EC 2.6.1.19). Catalysed by 4-aminobutyrate aminotransferase / (S)-3-amino-2-methylpropionate transaminase: 117418383, abat (117973469).
- Acetyl-CoA => Malonyl-CoA. ATP + Acetyl-CoA + HCO3- <=> ADP + Orthophosphate + Malonyl-CoA (R00742, EC 6.4.1.2). Catalysed by acetyl-CoA carboxylase / biotin carboxylase 2: 117426575, 117428031; acetyl-CoA carboxylase / biotin carboxylase 1: 117429309, 117964244.
- Malonyl-CoA => Acetyl-CoA. Malonyl-CoA <=> Acetyl-CoA + CO2 (R00233, EC 4.1.1.9). Catalysed by malonyl-CoA decarboxylase: 117424285, 117425131.
- (S)-Methylmalonyl-CoA => Propanoyl-CoA. (S)-Methylmalonyl-CoA <=> Propanoyl-CoA + CO2 (R00923, EC 4.1.1.-). Catalysed by ethylmalonyl-CoA/methylmalonyl-CoA decarboxylase: echdc1 (117402543).
- (S)-Methylmalonate semialdehyde => Propanoyl-CoA. (S)-Methylmalonate semialdehyde + CoA + NAD+ <=> Propanoyl-CoA + CO2 + NADH + H+ (R00935, EC 1.2.1.27). Catalysed by malonate-semialdehyde dehydrogenase (acetylating) / methylmalonate-semialdehyde dehydrogenase: 117421202, 117422368.
- Succinate <=> Succinyl-CoA. GTP + Succinate + CoA <=> GDP + Orthophosphate + Succinyl-CoA (R00432, EC 6.2.1.4). Catalysed by succinyl-CoA synthetase alpha subunit: 117408613, 117420651; succinyl-CoA synthetase beta subunit: 117405362, 117407358, 117411893, 117413765.
- 2-Hydroxybutanoic acid <=> 2-Oxobutanoate. 2-Hydroxybutanoic acid + NAD+ <=> 2-Oxobutanoate + NADH + H+ (R01000, EC 1.1.1.27). Catalysed by L-lactate dehydrogenase: 117414523, 117419441, 117432406, 117432469, 117434898, 117435023.

## Modules complete in this genome
- Propanoyl-CoA metabolism, propanoyl-CoA => succinyl-CoA (M00741)
